Protein modification > phosphorylation > CAMK protein kinase superfamily > protein kinase (GRIK)
Coffea canephora, MapMan bin assignment (PLAZA 5.0)

Identifier: 18.4.5.9
Parent bin: Protein modification > phosphorylation > CAMK protein kinase superfamily

Genes assigned to this bin (1):
- Cc01_g11240
